A KEGG organism pathway
Organism: Pseudomonas shahriarae (Prokaryotes > Bacteria > other Gammaproteobacteria > Pseudomonas)
Derived from the reference map by orthology, which does not show that the pathway is active here.

Reaction sequence 1 (genes listed for only part of it)
1. D-Glucose 1-phosphate => ADP-glucose. Reaction R00948. No gene is listed for this step.
2. ADP-glucose => Amylose. ADP-glucose + Amylose <=> ADP + Amylose (R02421, EC 2.4.1.21). Catalysed by starch synthase: glgA (HU773_014210).
3. Amylose <=> Starch (R02110, EC 2.4.1.18). Catalysed by 1,4-alpha-glucan branching enzyme: glgB (HU773_014275).
4. Starch => Maltodextrin. Starch + n H2O <=> (n+1) Maltodextrin (R11261, EC 3.2.1.68). Catalysed by isoamylase: glgX (HU773_014235).
5. Maltodextrin <=> 1-alpha-D-[(1->4)-alpha-D-Glucosyl](n-1)-alpha-D-glucopyranoside (R01824, EC 5.4.99.15). Catalysed by (1->4)-alpha-D-glucan 1-alpha-D-glucosylmutase: HU773_014225.
6. 1-alpha-D-[(1->4)-alpha-D-Glucosyl](n-1)-alpha-D-glucopyranoside => alpha,alpha-Trehalose. 1-alpha-D-[(1->4)-alpha-D-Glucosyl](n-1)-alpha-D-glucopyranoside + H2O <=> alpha,alpha-Trehalose + Maltodextrin (R11256, EC 3.2.1.141). Catalysed by maltooligosyltrehalose trehalohydrolase: treZ (HU773_014215).

Reaction sequence 2
1. Starch => D-Glucose 1-phosphate. Starch + Orthophosphate <=> Amylose + D-Glucose 1-phosphate (R02111, EC 2.4.1.1). Catalysed by glycogen phosphorylase: HU773_002455; 4-alpha-glucanotransferase: malQ (HU773_014220).
2. D-Glucose 1-phosphate <=> D-Glucose 6-phosphate (R08639, EC 5.4.2.2). Catalysed by phosphoglucomutase: pgm (HU773_013760); phosphomannomutase / phosphoglucomutase: HU773_000120.

Further reactions
D-Glucose 1-phosphate => UDP-glucose. UTP + D-Glucose 1-phosphate <=> Diphosphate + UDP-glucose (R00289, EC 2.7.7.9). Catalysed by UTP--glucose-1-phosphate uridylyltransferase: galU (HU773_012920).
D-Glucose => D-Glucose 6-phosphate. ATP + D-Glucose <=> ADP + D-Glucose 6-phosphate (R00299, EC 2.7.1.2). Catalysed by glucokinase: HU773_021795.
D-Glucose 6-phosphate <=> D-Fructose 6-phosphate (R00771, EC 5.3.1.9). Catalysed by glucose-6-phosphate isomerase: pgi (HU773_004730).
alpha,alpha'-Trehalose 6-phosphate => D-Glucose + D-Glucose 6-phosphate. H2O + alpha,alpha'-Trehalose 6-phosphate <=> D-Glucose + D-Glucose 6-phosphate (R00837, EC 3.2.1.93). Catalysed by trehalose-6-phosphate hydrolase: treC (HU773_006220).
alpha,alpha-Trehalose => alpha,alpha'-Trehalose 6-phosphate. alpha,alpha-Trehalose + Protein N(pi)-phospho-L-histidine <=> alpha,alpha'-Trehalose 6-phosphate + Protein histidine (R02780, EC 2.7.1.201). Catalysed by trehalose PTS system EIIBC or EIIBCA component: treP (HU773_006215).
alpha-Maltose 1-phosphate => Amylose. alpha-Maltose 1-phosphate + Amylose(n) <=> Orthophosphate + Amylose(n+2) (R09994, EC 2.4.99.16). Catalysed by starch synthase (maltosyl-transferring): HU773_014285.
Cellobiose => D-Glucose. Cellobiose + H2O <=> 2 D-Glucose (R00306, EC 3.2.1.21). Catalysed by beta-glucosidase: bglX (HU773_007285).
Cellobiose => 6-Phospho-beta-D-glucosyl-(1,4)-D-glucose. Protein N(pi)-phospho-L-histidine + Cellobiose <=> Protein histidine + 6-Phospho-beta-D-glucosyl-(1,4)-D-glucose (R11172, EC 2.7.1.205). Catalysed by cellobiose PTS system EIIC component: HU773_015170.
Cellodextrin => Cellobiose + D-Glucose. Cellodextrin + (n-2) H2O <=> (n-2) D-Glucose + Cellobiose (R02887, EC 3.2.1.21). Catalysed by beta-glucosidase: bglX.
Starch <=> Dextrin + Maltose (R02112, EC 3.2.1.1). Catalysed by maltose alpha-D-glucosyltransferase / alpha-amylase: treS (HU773_014280).
Maltose <=> alpha,alpha-Trehalose (R01557, EC 5.4.99.16). Catalysed by maltose alpha-D-glucosyltransferase / alpha-amylase: treS.
Maltose => D-Glucose + Amylose. Amylose + n D-Glucose <=> n Maltose (R05196, EC 2.4.1.25). Catalysed by 4-alpha-glucanotransferase: malQ.
Maltodextrin => Maltose. Maltodextrin + H2O <=> Maltose (R11262, EC 3.2.1.1). Catalysed by maltose alpha-D-glucosyltransferase / alpha-amylase: treS.
D-Fructose => D-Fructose 6-phosphate. ATP + D-Fructose <=> ADP + D-Fructose 6-phosphate (R00760, EC 2.7.1.4). Catalysed by fructokinase: HU773_014415.
beta-D-Glucoside => D-Glucose. beta-D-Glucoside + H2O <=> D-Glucose + ROH (R03527, EC 3.2.1.21). Catalysed by beta-glucosidase: bglX.

The pathway described above: Starch and sucrose metabolism - Pseudomonas shahriarae
KEGG pathway pshh00500
Class: Metabolism > Carbohydrate metabolism
